Organism: Algoriella xinjiangensis. Proteins placed by automatic annotation (unreviewed entries).

Sub-pathway: (S)-malate from isocitrate
Step 2 of 2: malate synthase (EC 2.3.3.9). Genes: SAMN05421738_110129 (A0A1I4Y5J9)
  glyoxylate + acetyl-CoA + H2O = (S)-malate + CoA + H(+) [RHEA:18181]

Pathway: glyoxylate cycle (carbohydrate metabolism) in Algoriella xinjiangensis.
